# Lipid metabolism > lipid degradation > phospholipase activities > phospholipase C activities

Organism: Triticum turgidum
Source: MapMan bin assignment (PLAZA 5.0)

Lipid metabolism > lipid degradation > phospholipase activities > phospholipase C activities > phospholipase C (nPLC) (7):
TRITD3Av1G023840, TRITD3Av1G249430, TRITD3Av1G271030, TRITD3Bv1G266120, TRITD4Av1G226100, TRITD5Av1G236730, TRITD5Bv1G235380

Identifier: 5.7.2.3
Parent bin: Lipid metabolism > lipid degradation > phospholipase activities
Child terms with annotated genes: Lipid metabolism > lipid degradation > phospholipase activities > phospholipase C activities > phospholipase C (nPLC) (7)
